esterified suberin biosynthesis

Organism: Calotropis gigantea
Source: CgiganteaCyc enzyme list, placed on PMN pathways by enzyme name (computationally predicted pathway/genome database)

Identifier: PWY-7120
Pathway class: Metabolic Clusters; Plant Cell Structures
Linked pathways: 16-hydroxypalmitate -> suberin monomers biosynthesis
Evidence in the reference record: experimental
References: PMID 19759341, 19846769, 17259262

Summary (from the reference record of this pathway):
Suberin is a polymeric plant cell wall constituent mainly found in the epidermal tissues of underground plant parts. Suberin consists of two domains, a polyaromatic and a polyaliphatic domain. The polyaromatics are predominately located within the primary cell wall, and the polyaliphatics are located between the primary cell wall and the plasmalemma. The two domains are supposed to be cross-linked. Esterification of the different aliphatic monomers to the aromatic components and glycerol may be an important means of achieving the cross-linking that is required to form a protective hydrophobic polymeric matrix [PMID 19846769].

Steps:
1. feruloyl-CoA + 16-hydroxypalmitate => coenzyme A + 16-feruloyloxypalmitate (EC 2.3.1.188; RXN-10749)
   enzyme: omega-hydroxypalmitate O-feruloyl transferase, encoded by CAL_G015553, CAL_G011185, CAL_G011836, CAL_G016827

Genes (4): CAL_G015553, CAL_G011185, CAL_G011836, CAL_G016827
